A KEGG organism pathway
Organism: Bradyrhizobium brasilense CB627 (Prokaryotes > Bacteria > Alphaproteobacteria > Bradyrhizobium)
The steps and any description are KEGG's general ones. This genome's genes are matched to them by orthology.

Reactions:
* Anthraniloyl-CoA => 2-Methylquinolin-4-ol. Anthraniloyl-CoA + 2 Malonyl-CoA <=> 2-Methylquinolin-4-ol + 3 CO2 + 3 CoA (R12049, EC 2.3.1.-). Catalysed by acyl carrier protein: QA636_25020.
* Phosphoenolpyruvate <=> 3-Phosphonopyruvate (R00661, EC 5.4.2.9). Catalysed by phosphoenolpyruvate phosphomutase: aepX (QA636_34260).

This pathway is Biosynthesis of various antibiotics - Bradyrhizobium brasilense CB627.
KEGG pathway bbra00998
Class: Metabolism > Biosynthesis of other secondary metabolites
